Organism: Candidatus Ichthyocystis hellenicum. Proteins placed by automatic annotation (unreviewed entries).

Sub-pathway: AMP from ADP
Step 1 of 1: adenylate kinase (EC 2.7.4.3). Genes: adk (Ark11_1385, A0A0S4M635)
  AMP + ATP = 2 ADP [RHEA:12973]

Pathway: AMP biosynthesis via salvage pathway (purine metabolism) in Candidatus Ichthyocystis hellenicum.
